A KEGG organism pathway
Organism: Plantibacter sp. PA-3-X8 (Prokaryotes > Bacteria > Actinomycetota > Plantibacter)
The steps and any description are KEGG's general ones. This genome's genes are matched to them by orthology.
Only part of this genome's gene assignments is listed here.

Reactions:
  epsilon-Caprolactone => 6-Hydroxyhexanoic acid. epsilon-Caprolactone + H2O <=> 6-Hydroxyhexanoic acid (R03751, EC 3.1.1.17). Catalysed by gluconolactonase: EAO79_02040.
  Adipate semialdehyde => Adipate. Adipate semialdehyde + NADP+ + H2O <=> Adipate + NADPH + H+ (R05099, EC 1.2.1.4). Catalysed by NADP-dependent aldehyde dehydrogenase: EAO79_00005, EAO79_09095.

The pathway described above: Caprolactam degradation - Plantibacter sp. PA-3-X8
KEGG pathway plap00930
Class: Metabolism > Xenobiotics biodegradation and metabolism
